Pyrimidine synthesis in Prevotella ruminicola 23
Subsystem of AGORA2 Prevotella ruminicola 23, a genome-scale metabolic model of Prevotella ruminicola 23, version 2.01. It holds 22 reactions and 16 genes.
Reactions are grouped by the subsystem they have in other AGORA2 strains.

- 2 ATP + L-glutamine + Water + Bicarbonate -> 2 ADP + Carbamoyl phosphate + L-glutamate + 2 proton + hydrogenphosphate in the cytoplasm. Carbamoyl-Phosphate Synthase (Glutamine-Hydrolysing) (EC 6.3.5.5), encoded by 264731.4.854_1.peg or 264731.4.855_4.peg or 264731.4.986_1.peg.
- L-aspartate + Carbamoyl phosphate -> N-Carbamoyl-L-aspartate + proton + hydrogenphosphate in the cytoplasm. aspartate carbamoyltransferase (EC 2.1.3.2), encoded by 264731.4.610_5.peg.
- (S)-dihydroorotate + Water <-> N-Carbamoyl-L-aspartate + proton in the cytoplasm. Dihydroorotase (EC 3.5.2.3), encoded by 264731.4.1569_6.peg.
- ATP + L-glutamine + Water + UTP -> ADP + CTP + L-glutamate + 2 proton + hydrogenphosphate in the cytoplasm. CTP Synthase (Glutamine) (EC 6.3.4.2), encoded by 264731.4.1919_19.peg.
- Orotate + 5-Phospho-alpha-D-ribose 1-diphosphate -> Orotidine 5-phosphate + Diphosphate in the cytoplasm. Orotidine-5-phosphate pyrophosphate phosphoribosyltransferase (EC 2.4.2.10), encoded by 264731.4.2322_13.peg.
- proton + Orotidine 5-phosphate -> Carbon dioxide + UMP in the cytoplasm. Orotidine-5-Phosphate Decarboxylase (EC 4.1.1.23), encoded by 264731.4.682_14.peg.
- GTP + Thymidine -> dTMP + GDP + proton in the cytoplasm. thymidine kinase GTPThymidine (EC 2.7.1.21), no gene assigned.
- ATP + Uridine -> ADP + proton + UMP in the cytoplasm. Uridine Kinase (ATP:Uridine) (EC 2.7.1.213, 2.7.1.48), encoded by g.559.peg.846 or g.559.peg.1648 or g.559.peg.1249.
- Cytidine + dCTP -> CMP + dCDP + proton in the cytoplasm. cytidine kinase (dCTP:Cytidine) (EC 2.7.1.48), encoded by g.559.peg.846.
- Cytidine + dUTP -> CMP + dUDP + proton in the cytoplasm. cytidine kinase (dUTP:Cytidine) (EC 2.7.1.48), encoded by g.559.peg.846.
- Cytidine + dATP -> CMP + dADP + proton in the cytoplasm. cytidine kinase (dATP:Cytidine) (EC 2.7.1.48), encoded by g.559.peg.846.
- Cytidine + dGTP -> CMP + dGDP + proton in the cytoplasm. cytidine kinase (dGTP:Cytidine) (EC 2.7.1.48), encoded by g.559.peg.846.
- Cytidine + dTTP -> CMP + dTDP + proton in the cytoplasm. cytidine kinase (dTTP:Cytidine) (EC 2.7.1.48), encoded by g.559.peg.846.
- GTP + Uridine -> GDP + proton + UMP in the cytoplasm. uridine kinase (GTP:Uridine) (EC 2.7.1.48), encoded by g.559.peg.846 or g.559.peg.1249 or g.559.peg.1648.
- ITP(3-) + Uridine -> proton + IDP(3-) + UMP in the cytoplasm. uridine kinase (ITP:Uridine) (EC 2.7.1.48), encoded by g.559.peg.846 or g.559.peg.1648 or g.559.peg.1249.
- Uridine + UTP -> proton + UDP + UMP in the cytoplasm. uridine kinase (UTP:Uridine) (EC 2.7.1.48), encoded by g.559.peg.846.
- dCTP + Uridine -> dCDP + proton + UMP in the cytoplasm. uridine kinase (dCTP:Uridine) (EC 2.7.1.48), encoded by g.559.peg.846.
- dUTP + Uridine -> dUDP + proton + UMP in the cytoplasm. uridine kinase (dUTP:Uridine) (EC 2.7.1.48), encoded by g.559.peg.846.
- dATP + Uridine -> dADP + proton + UMP in the cytoplasm. uridine kinase (dATP:Uridine) (EC 2.7.1.48), encoded by g.559.peg.846.
- dGTP + Uridine -> dGDP + proton + UMP in the cytoplasm. uridine kinase (dGTP:Uridine) (EC 2.7.1.48), encoded by g.559.peg.846.
- dTTP + Uridine -> dTDP + proton + UMP in the cytoplasm. uridine kinase (dTTP:Uridine) (EC 2.7.1.48), encoded by g.559.peg.846.
- alpha-D-Ribose 5-phosphate + uracil <-> Water + Pseudouridine 5-phosphate in the cytoplasm. yUMP synthetase (EC 4.2.1.70), encoded by (g.559.peg.409 and g.559.peg.400) or (unknown gene and g.559.peg.2666 and unknown genes and g.559.peg.1230 and g.559.peg.1982).

Genes: 264731.4.610_5.peg, 264731.4.854_1.peg, 264731.4.855_4.peg, 264731.4.986_1.peg, 264731.4.1919_19.peg, 264731.4.1569_6.peg, 264731.4.682_14.peg, 264731.4.2322_13.peg, g.559.peg.846, g.559.peg.1648, g.559.peg.1249, g.559.peg.409, g.559.peg.400, g.559.peg.2666, g.559.peg.1230, g.559.peg.1982